Pyruvate metabolism - Bradyrhizobium icense
KEGG pathway bic00620
Organism: Bradyrhizobium icense (Prokaryotes > Bacteria > Alphaproteobacteria > Bradyrhizobium)
Derived from the reference map by orthology, which does not show that the pathway is active here.
Class: Metabolism > Carbohydrate metabolism

Pyruvate oxidation, pyruvate => acetyl-CoA (module M00307, complete in this genome):
(1) Pyruvate + Thiamin diphosphate => 2-(alpha-Hydroxyethyl)thiamine diphosphate. Pyruvate + Thiamin diphosphate <=> 2-(alpha-Hydroxyethyl)thiamine diphosphate + CO2 (R00014, EC 1.2.4.1). Catalysed by pyruvate dehydrogenase E1 component subunit alpha: LMTR13_19280; pyruvate dehydrogenase E1 component subunit beta: LMTR13_19285; pyruvate dehydrogenase E1 component: LMTR13_13845, LMTR13_29065.
(2) 2-(alpha-Hydroxyethyl)thiamine diphosphate + Enzyme N6-(lipoyl)lysine <=> [Dihydrolipoyllysine-residue acetyltransferase] S-acetyldihydrolipoyllysine + Thiamin diphosphate (R03270, EC 1.2.4.1). Catalysed by pyruvate dehydrogenase E1 component subunit alpha: LMTR13_19280; pyruvate dehydrogenase E1 component subunit beta: LMTR13_19285; pyruvate dehydrogenase E1 component: LMTR13_13845, LMTR13_29065.
(3) [Dihydrolipoyllysine-residue acetyltransferase] S-acetyldihydrolipoyllysine <=> Acetyl-CoA + Enzyme N6-(dihydrolipoyl)lysine. Acetyl-CoA + Enzyme N6-(dihydrolipoyl)lysine <=> CoA + [Dihydrolipoyllysine-residue acetyltransferase] S-acetyldihydrolipoyllysine (R02569, EC 2.3.1.12). Catalysed by pyruvate dehydrogenase E2 component (dihydrolipoyllysine-residue acetyltransferase): LMTR13_13850, LMTR13_19295.
  Alternative to steps 1-3: Pyruvate => Acetyl-CoA. Pyruvate + CoA + NAD+ <=> Acetyl-CoA + CO2 + NADH + H+ (R00209, EC 1.2.1.104). Catalysed by pyruvate dehydrogenase E1 component subunit alpha: LMTR13_19280; pyruvate dehydrogenase E1 component subunit beta: LMTR13_19285; pyruvate dehydrogenase E1 component: LMTR13_13845, LMTR13_29065; dihydrolipoyl dehydrogenase: LMTR13_08165, LMTR13_13855, LMTR13_19300, LMTR13_37635; pyruvate dehydrogenase E2 component (dihydrolipoyllysine-residue acetyltransferase): LMTR13_13850, LMTR13_19295. Alternatively: 2 Reduced ferredoxin + Acetyl-CoA + CO2 + 2 H+ <=> 2 Oxidized ferredoxin + Pyruvate + CoA (R01196, EC 1.2.7.11). Catalysed by 2-oxoglutarate/2-oxoacid ferredoxin oxidoreductase subunit alpha: LMTR13_06690; 2-oxoglutarate/2-oxoacid ferredoxin oxidoreductase subunit beta: LMTR13_06685.
(4) Enzyme N6-(dihydrolipoyl)lysine <=> Enzyme N6-(lipoyl)lysine. Enzyme N6-(dihydrolipoyl)lysine + NAD+ <=> Enzyme N6-(lipoyl)lysine + NADH + H+ (R07618, EC 1.8.1.4). Catalysed by dihydrolipoyl dehydrogenase: LMTR13_08165, LMTR13_13855, LMTR13_19300, LMTR13_37635.

Phosphate acetyltransferase-acetate kinase pathway, acetyl-CoA => acetate (module M00579, complete in this genome):
(1) Acetyl-CoA <=> Acetyl phosphate. Acetyl-CoA + Orthophosphate <=> CoA + Acetyl phosphate (R00230, EC 2.3.1.8). Catalysed by phosphate acetyltransferase: LMTR13_14320.
(2) Acetyl phosphate <=> Acetate. ATP + Acetate <=> ADP + Acetyl phosphate (R00315, EC 2.7.2.1). Catalysed by acetate kinase: LMTR13_14325.

CAM (Crassulacean acid metabolism), dark (module M00168, complete in this genome):
(1) Phosphoenolpyruvate + CO2 => Oxaloacetate. Orthophosphate + Oxaloacetate <=> H2O + Phosphoenolpyruvate + CO2 (R00345, EC 4.1.1.31). Catalysed by phosphoenolpyruvate carboxylase: LMTR13_28515.
(2) Oxaloacetate <=> (S)-Malate. (S)-Malate + NAD+ <=> Oxaloacetate + NADH + H+ (R00342, EC 1.1.1.37). Catalysed by malate dehydrogenase: LMTR13_37670.

CAM (Crassulacean acid metabolism), light (module M00169, complete in this genome):
(1) (S)-Malate <=> Pyruvate + CO2. (S)-Malate + NADP+ <=> Pyruvate + CO2 + NADPH + H+ (R00216, EC 1.1.1.40). Catalysed by malate dehydrogenase (oxaloacetate-decarboxylating)(NADP+): LMTR13_13890, LMTR13_22235, LMTR13_26850.
(2) Pyruvate <=> Phosphoenolpyruvate. ATP + Pyruvate + Orthophosphate <=> AMP + Phosphoenolpyruvate + Diphosphate (R00206, EC 2.7.9.1). Catalysed by pyruvate, orthophosphate dikinase: LMTR13_07530.

Further reactions:
  Phosphoenolpyruvate => Pyruvate. ATP + Pyruvate <=> ADP + Phosphoenolpyruvate (R00200, EC 2.7.1.40). Catalysed by pyruvate kinase: LMTR13_04175.
  Acetyl phosphate => Acetate. Acetyl phosphate + H2O <=> Acetate + Orthophosphate (R00317, EC 3.6.1.7). Catalysed by acylphosphatase: LMTR13_17370.
  Acetyl-CoA + Formate <=> Pyruvate. Acetyl-CoA + Formate <=> CoA + Pyruvate (R00212, EC 2.3.1.54). Catalysed by formate C-acetyltransferase: LMTR13_14315.
  Acetate <=> Acetyl adenylate. ATP + Acetate <=> Diphosphate + Acetyl adenylate (R00316, EC 6.2.1.1). Catalysed by acetyl-CoA synthetase: LMTR13_04675, LMTR13_05140, LMTR13_23310, LMTR13_38320.
  Acetyl adenylate <=> Acetyl-CoA. Acetyl adenylate + CoA <=> AMP + Acetyl-CoA (R00236, EC 6.2.1.1). Catalysed by acetyl-CoA synthetase: LMTR13_04675, LMTR13_05140, LMTR13_23310, LMTR13_38320.
  Acetyl-CoA => Acetoacetyl-CoA. 2 Acetyl-CoA <=> CoA + Acetoacetyl-CoA (R00238, EC 2.3.1.9). Catalysed by acetyl-CoA C-acetyltransferase: LMTR13_01520, LMTR13_08265, LMTR13_10130, LMTR13_13870, LMTR13_17145, LMTR13_23430, LMTR13_28620, LMTR13_30180, LMTR13_31915, LMTR13_36080.
  Acetyl-CoA => (R)-2-Hydroxybutane-1,2,4-tricarboxylate. Acetyl-CoA + H2O + 2-Oxoglutarate <=> (R)-2-Hydroxybutane-1,2,4-tricarboxylate + CoA (R00271, EC 2.3.3.14). Catalysed by homocitrate synthase NifV: LMTR13_26450.
  Acetyl-CoA => (S)-Malate. (S)-Malate + CoA <=> Acetyl-CoA + H2O + Glyoxylate (R00472, EC 2.3.3.9). Catalysed by malate synthase: LMTR13_03570.
  Oxaloacetate => Pyruvate. Oxaloacetate <=> Pyruvate + CO2 (R00217, EC 4.1.1.112). Catalysed by oxaloacetate decarboxylase: LMTR13_17365.
  Pyruvate => Acetate. Pyruvate + Ubiquinone + H2O <=> Acetate + Ubiquinol + CO2 (R03145, EC 1.2.5.1). Catalysed by pyruvate dehydrogenase (quinone): LMTR13_12580.
  Acetyl-CoA => Malonyl-CoA. ATP + Acetyl-CoA + HCO3- <=> ADP + Orthophosphate + Malonyl-CoA (R00742, EC 6.4.1.2). Catalysed by acetyl-CoA carboxylase, biotin carboxylase subunit: LMTR13_21580; acetyl-CoA carboxylase carboxyl transferase subunit alpha: LMTR13_01685; acetyl-CoA carboxylase carboxyl transferase subunit beta: LMTR13_00575; acetyl-CoA carboxylase biotin carboxyl carrier protein: LMTR13_21575; acetyl-CoA/propionyl-CoA/long-chain acyl-CoA carboxylase, biotin carboxylase, biotin carboxyl carrier protein: LMTR13_24375.
  Acetyl-CoA => alpha-Isopropylmalate. alpha-Isopropylmalate + CoA <=> Acetyl-CoA + 3-Methyl-2-oxobutanoic acid + H2O (R01213, EC 2.3.3.13). Catalysed by 2-isopropylmalate synthase: LMTR13_14780, LMTR13_31010.
  (R)-Lactate => Pyruvate. (R)-Lactate + 2 Ferricytochrome c <=> Pyruvate + 2 Ferrocytochrome c + 2 H+ (R00197, EC 1.1.2.4). Catalysed by D-lactate dehydrogenase (cytochrome): LMTR13_31380.
  Oxaloacetate <=> Phosphoenolpyruvate. ATP + Oxaloacetate <=> ADP + Phosphoenolpyruvate + CO2 (R00341, EC 4.1.1.49). Catalysed by phosphoenolpyruvate carboxykinase (ATP): LMTR13_02380.
  Phosphoenolpyruvate => Pyruvate. Nucleoside triphosphate + Pyruvate <=> NDP + Phosphoenolpyruvate (R02320, EC 2.7.1.40). Catalysed by pyruvate kinase: LMTR13_04175.
  (S)-Malate <=> Fumarate. (S)-Malate <=> Fumarate + H2O (R01082, EC 4.2.1.2). Catalysed by fumarate hydratase, class I: LMTR13_27605; fumarate hydratase, class II: LMTR13_31240.
  (S)-Lactate => Pyruvate. (S)-Lactate + 2 Ferricytochrome c <=> Pyruvate + 2 Ferrocytochrome c + 2 H+ (R00196, EC 1.1.2.3). Catalysed by L-lactate dehydrogenase (cytochrome): LMTR13_15545, LMTR13_32565, lldD (LMTR13_32785).
  Acetaldehyde <=> Acetyl-CoA. Acetaldehyde + CoA + NAD+ <=> Acetyl-CoA + NADH + H+ (R00228, EC 1.2.1.10). Catalysed by acetaldehyde dehydrogenase: LMTR13_06475.
  Acetaldehyde <=> Acetate. Acetaldehyde + NAD+ + H2O <=> Acetate + NADH + H+ (R00710, EC 1.2.1.3). Catalysed by aldehyde dehydrogenase (NAD+): LMTR13_14030, LMTR13_29060, LMTR13_33760.
  Acetaldehyde <=> Acetate. Acetaldehyde + NADP+ + H2O <=> Acetate + NADPH + H+ (R00711, EC 1.2.1.-). Catalysed by aldehyde dehydrogenase: LMTR13_18950.
  Ethanol <=> Acetaldehyde. Ethanol + NAD+ <=> Acetaldehyde + NADH + H+ (R00754, EC 1.1.1.1). Catalysed by S-(hydroxymethyl)glutathione dehydrogenase / alcohol dehydrogenase: LMTR13_13675, LMTR13_35690; alcohol dehydrogenase, propanol-preferring: LMTR13_15780, LMTR13_20155, LMTR13_22550, LMTR13_29235.
  (R)-S-Lactoylglutathione => (R)-Lactate. (R)-S-Lactoylglutathione + H2O <=> Glutathione + (R)-Lactate (R01736, EC 3.1.2.6). Catalysed by hydroxyacylglutathione hydrolase: LMTR13_01260, LMTR13_01545.
  (R)-Lactaldehyde <=> Methylglyoxal. (R)-Lactaldehyde + NAD+ <=> Methylglyoxal + NADH + H+ (R02527, EC 1.1.1.79). Catalysed by glyoxylate/hydroxypyruvate reductase: LMTR13_03965, LMTR13_13175, LMTR13_13990.
  (R)-S-Lactoylglutathione <=> Methylglyoxal. (R)-S-Lactoylglutathione <=> Glutathione + Methylglyoxal (R02530, EC 4.4.1.5). Catalysed by lactoylglutathione lyase: LMTR13_17495, LMTR13_21125.
  Ethanol <=> Acetaldehyde. Ethanol + 2 Ferricytochrome c <=> 2 Ferrocytochrome c + Acetaldehyde + 2 H+ (R05198, EC 1.1.2.8). Catalysed by alcohol dehydrogenase (cytochrome c): LMTR13_13735.

Modules complete in this genome:
  Phosphate acetyltransferase-acetate kinase pathway, acetyl-CoA => acetate (M00579)
  CAM (Crassulacean acid metabolism), dark (M00168)
  Pyruvate oxidation, pyruvate => acetyl-CoA (M00307)
  CAM (Crassulacean acid metabolism), light (M00169)
